MapMan bin: Secondary metabolism > terpenoids > mevalonate pathway > 3-hydroxy-3-methylglutaryl-CoA synthase
Species: Quercus lobata
Database: MapMan bin assignment (PLAZA 5.0)
Identifier: 9.1.1.2
Parent bin: Secondary metabolism > terpenoids > mevalonate pathway

Genes assigned to this bin (1):
- HMGS (hydroxymethylglutaryl-CoA synthase / HMG-CoA synthase / 3-hydroxy-3-methylglutaryl coenzyme A synthase)
